# Mismatch repair - Nostoc edaphicum
KEGG pathway ned03430
Organism: Nostoc edaphicum (Prokaryotes > Bacteria > Cyanobacteriota > Nostoc)
Projected from a reference pathway through KEGG orthologs, so not all of it need apply to this organism.
Class: Genetic Information Processing > Replication and repair

DNA mismatch repair (MMR) is a highly conserved biological pathway that plays a key role in maintaining genomic stability. MMR corrects DNA mismatches generated during DNA replication, thereby preventing mutations from becoming permanent in dividing cells. MMR also suppresses homologous recombination and was recently shown to play a role in DNA damage signaling. Defects in MMR are associated with genome-wide instability, predisposition to certain types of cancer including HNPCC, resistance to certain chemotherapeutic agents, and abnormalities in meiosis and sterility in mammalian systems. The Escherichia coli MMR pathway has been extensively studied and is well characterized. In E. coli, the mismatch-activated MutS-MutL-ATP complex licenses MutH to incise the nearest unmethylated GATC sequence. UvrD and an exonuclease generate a gap. This gap is filled by pol III and DNA ligase. The GATC sites are then methylated by Dam. Several human MMR proteins have been identified based on their homology to E. coli MMR proteins. These include human homologs of MutS and MutL. Although E. coli MutS and MutL proteins are homodimers, human MutS and MutL homologs are heterodimers. The role of hemimethylated dGATC sites as a signal for strand discrimination is not conserved from E. coli to human. Human MMR is presumed to be nick-directed in vivo, and is thought to discriminate daughter and template strands using a strand-specific nick.

Genes:
- mutS (HUN01_23285): DNA mismatch repair protein MutS [K03555]
- HUN01_27590: endonuclease MutS2 [K07456]
- mutL (HUN01_31785): DNA mismatch repair endonuclease MutL [K03572]
- pcrA (HUN01_12810): DNA helicase PcrA [K03657; EC 5.6.2.4]
- HUN01_23240: ATP-dependent helicase [K03657; EC 5.6.2.4]
- HUN01_11625: exodeoxyribonuclease VII large subunit [K03601; EC 3.1.11.6]
- xseB (HUN01_11620): exodeoxyribonuclease VII small subunit [K03602; EC 3.1.11.6]
- HUN01_11315: DHH family phosphoesterase [K07462; EC 3.1.-.-]
- HUN01_27920: DHH family phosphoesterase [K07462; EC 3.1.-.-]
- HUN01_21540: single-stranded DNA-binding protein [K03111]
- HUN01_11195: trans-splicing intein-formed DNA polymerase III subunit alpha C-terminal partner DnaE-C [K02337; EC 2.7.7.7]
- HUN01_30775: DNA polymerase III subunit alpha [K02337; EC 2.7.7.7]
- HUN01_34430: DNA polymerase III subunit beta [K02338; EC 2.7.7.7]
- dnaX (HUN01_07690): DNA polymerase III subunit gamma/tau [K02343; EC 2.7.7.7]
- holA (HUN01_12070): DNA polymerase III subunit delta [K02340; EC 2.7.7.7]
- HUN01_04175: AAA family ATPase [K02341; EC 2.7.7.7]
- HUN01_08375: 3'-5' exonuclease [K02342; EC 2.7.7.7]
- ligA (HUN01_31705): NAD-dependent DNA ligase LigA [K01972; EC 6.5.1.2]
- HUN01_13995: DNA adenine methylase [K06223; EC 2.1.1.72]
- HUN01_29345: DNA adenine methylase [K06223; EC 2.1.1.72]
- HUN01_30365: DNA adenine methylase [K06223; EC 2.1.1.72]
